SCFD1
Organism: Homo sapiens
Evidence: text mining, prediction, high-throughput screens or automatic expansion of pathway diagrams; not curated as such by hand
Identifier: Q8WVM8
Protein name: Sec1 family domain-containing protein 1

Text-mined or predicted regulation:
1. Transcription factors without a cited paper, each regulates transcription of SCFD1: BCL3, FOSL2, IRF3, JUND, NRF1, SIN3A, SREBF1, TAF1, ZNF274 [ENCODE-proximal]; CEBPA [JASPAR, PAZAR, DoRothEA confidence C]; CTCF, ETS1, FOXA1, GATA3, HNF4A, RUNX1, SPI1 [PAZAR, DoRothEA confidence D]; STAT1 [ARACNe-GTEx, PAZAR, DoRothEA confidence D]